# Rrp9
Organism: Rattus norvegicus (translated from human by orthology)
Evidence: text mining, prediction, high-throughput screens or automatic expansion of pathway diagrams; not curated as such by hand
Identifier: B0BND5

Text-mined or predicted regulation:
1. Transcription factors without a cited paper, each regulates transcription of Rrp9: A0A8I5ZMQ8, Rad21 [ENCODE-proximal]; Myc [RegNetwork, TRED, DoRothEA confidence D]